Galactose metabolism in Acetivibrio mesophilus

Class: Carbohydrate metabolism. Proteins placed by automatic annotation (unreviewed entries).

Member: UDP-glucose 4-epimerase (EC 5.1.3.2). Genes: galE (EFD62_13465, A0A4Q0I3E9)
  UDP-alpha-D-glucose = UDP-alpha-D-galactose [RHEA:22168]
